Shigellosis - Pantoea eucalypti
KEGG pathway pey05131
Organism: Pantoea eucalypti (Prokaryotes > Bacteria > Enterobacteria > Pantoea)
Genes are placed on KEGG's reference pathway by orthology. The organism may not use every step.
Class: Human Diseases > Infectious disease: bacterial

Genes:
  EE896_07840: FliC/FljB family flagellin [K02406]
  EE896_21400: flagellin [K02406]
